D-alanine biosynthesis in Lysinibacillus sphaericus

Class: Amino-acid biosynthesis. Proteins placed by automatic annotation (unreviewed entries).

Sub-pathway: D-alanine from L-alanine
Step 1 of 1: alanine racemase (EC 5.1.1.1). Genes: LS41612_02595 (A0A2S0JW04), alr (LYSIN_03776, A0A2S5CVU7)
  L-alanine = D-alanine [RHEA:20249]
